Organism: Physcomitrium patens
Source: MapMan bin assignment (PLAZA 5.0)

Genes assigned to this bin (1):
- LOC112291384 (bifunctional dihydrofolate reductase-thymidylate synthase 1)

MapMan bin: Nucleotide metabolism > deoxynucleotides > biosynthesis > thymidylate synthase
Identifier: 6.3.1.2
Parent bin: Nucleotide metabolism > deoxynucleotides > biosynthesis
